Glutathione metabolism - Dehalobacter restrictus
KEGG pathway drs00480
Organism: Dehalobacter restrictus (Prokaryotes > Bacteria > Clostridia > Dehalobacter)
Derived from the reference map by orthology, which does not show that the pathway is active here.
Class: Metabolism > Metabolism of other amino acids

Reactions:
NADP+ => NADPH. Isocitrate + NADP+ <=> 2-Oxoglutarate + CO2 + NADPH + H+ (R00267, EC 1.1.1.42). Catalysed by isocitrate dehydrogenase: DEHRE_09670.
Putrescine => Spermidine. S-Adenosylmethioninamine + Putrescine <=> 5'-Methylthioadenosine + Spermidine (R01920, EC 2.5.1.16). Catalysed by spermidine synthase: DEHRE_01525.
Cadaverine => Aminopropylcadaverine. S-Adenosylmethioninamine + Cadaverine <=> 5'-Methylthioadenosine + Aminopropylcadaverine (R08359, EC 2.5.1.16). Catalysed by spermidine synthase: DEHRE_01525.
